MapMan bin: Coenzyme metabolism > prenylquinone biosynthesis > 4-hydroxybenzoate biosynthesis
Species: Lonicera japonica
Database: MapMan bin assignment (PLAZA 5.0)
Identifier: 7.8.1
Parent bin: Coenzyme metabolism > prenylquinone biosynthesis
Child terms with annotated genes: Coenzyme metabolism > prenylquinone biosynthesis > 4-hydroxybenzoate biosynthesis > p-coumarate:CoA ligase (4CL) (1)

Coenzyme metabolism > prenylquinone biosynthesis > 4-hydroxybenzoate biosynthesis > p-coumarate:CoA ligase (4CL) (1):
Lj5A84G46
